Organism: Cenchrus purpureus
Source: MapMan bin assignment (PLAZA 5.0)

Initiation (14):
GWHGAORA050108, GWHGAORA014662, GWHGAORA018505, GWHGAORA064407, GWHGAORA051202, GWHGAORA007637, GWHGAORA007524, GWHGAORA048193, GWHGAORA009055, GWHGAORA033165, GWHGAORA017941, GWHGAORA041801, GWHGAORA019424, GWHGAORA052501

Double strand break initiation (15):
GWHGAORA012206, GWHGAORA058322, GWHGAORA026422, GWHGAORA028737, GWHGAORA023423, GWHGAORA035866, GWHGAORA037276, GWHGAORA054718, GWHGAORA050896, GWHGAORA012324, GWHGAORA023427, GWHGAORA015306, GWHGAORA057855, GWHGAORA019659, GWHGAORA013084

Double strand break processing (11):
GWHGAORA012929 GWHGAORA016319 GWHGAORA018370 GWHGAORA018384 GWHGAORA021154 GWHGAORA021188 GWHGAORA023750 GWHGAORA029512 GWHGAORA052212 GWHGAORA056990 GWHGAORA063308

DNA strand exchange (39):
GWHGAORA003899, GWHGAORA004662, GWHGAORA004663, GWHGAORA005427, GWHGAORA005509, GWHGAORA008616, GWHGAORA008885, GWHGAORA010620, GWHGAORA011747, GWHGAORA019357, GWHGAORA023763, GWHGAORA024048, GWHGAORA025457, GWHGAORA025499, GWHGAORA025888, GWHGAORA026726, GWHGAORA029007, GWHGAORA032611, GWHGAORA033154, GWHGAORA033737, GWHGAORA039633, GWHGAORA039671, GWHGAORA040144, GWHGAORA040446, GWHGAORA041212,
GWHGAORA041819, GWHGAORA042576, GWHGAORA042934, GWHGAORA043866, GWHGAORA047064, GWHGAORA051254, GWHGAORA055057, GWHGAORA057475, GWHGAORA057489, GWHGAORA059462, GWHGAORA059958, GWHGAORA060977, GWHGAORA061340, GWHGAORA065210

Crossover (73):
GWHGAORA002473 GWHGAORA003434 GWHGAORA004054 GWHGAORA007107 GWHGAORA007307 GWHGAORA007508 GWHGAORA010080 GWHGAORA013942 GWHGAORA014876 GWHGAORA014944 GWHGAORA015257 GWHGAORA016745 GWHGAORA017185 GWHGAORA019190 GWHGAORA021034 GWHGAORA021051 GWHGAORA022319 GWHGAORA022581 GWHGAORA022738 GWHGAORA022772 GWHGAORA023130 GWHGAORA023144 GWHGAORA023210 GWHGAORA023237 GWHGAORA023584
GWHGAORA024501 GWHGAORA024639 GWHGAORA025007 GWHGAORA026200 GWHGAORA026328 GWHGAORA030227 GWHGAORA030228 GWHGAORA030641 GWHGAORA030657 GWHGAORA035419 GWHGAORA037381 GWHGAORA038429 GWHGAORA039017 GWHGAORA042673 GWHGAORA043543 GWHGAORA045740 GWHGAORA045742 GWHGAORA045768 GWHGAORA046154 GWHGAORA046155 GWHGAORA046218 GWHGAORA046219 GWHGAORA046703 GWHGAORA048300 GWHGAORA048490
GWHGAORA048526 GWHGAORA048678 GWHGAORA048755 GWHGAORA049513 GWHGAORA051418 GWHGAORA053428 GWHGAORA054378 GWHGAORA054589 GWHGAORA055781 GWHGAORA057983 GWHGAORA058281 GWHGAORA059830 GWHGAORA059861 GWHGAORA060000 GWHGAORA061466 GWHGAORA061503 GWHGAORA061549 GWHGAORA061847 GWHGAORA062038 GWHGAORA062044 GWHGAORA063375 GWHGAORA064039 GWHGAORA064089

Exit (5):
GWHGAORA007402, GWHGAORA013307, GWHGAORA013318, GWHGAORA035693, GWHGAORA048404

MapMan bin: Cell cycle organisation > mitosis and meiosis > meiotic recombination
Identifier: 13.3.5
Parent bin: Cell cycle organisation > mitosis and meiosis
Child terms with annotated genes: Cell cycle organisation > mitosis and meiosis > meiotic recombination > meiotic initiation (14); Cell cycle organisation > mitosis and meiosis > meiotic recombination > meiotic double strand break initiation (15); Cell cycle organisation > mitosis and meiosis > meiotic recombination > meiotic double strand break processing (11); Cell cycle organisation > mitosis and meiosis > meiotic recombination > DNA strand exchange (39); Cell cycle organisation > mitosis and meiosis > meiotic recombination > meiotic crossover (73); Cell cycle organisation > mitosis and meiosis > meiotic recombination > meiotic exit (5)
